Streptococcus dysgalactiae subsp. equisimilis MGCS35679

Carbohydrate-active enzymes of this genome, by CAZy family (locus or protein name [GenBank protein]).
Taxonomy ID: 119602
Lineage: cellular organisms; Bacteria; Bacillati; Bacillota; Bacilli; Lactobacillales; Streptococcaceae; Streptococcus; Streptococcus dysgalactiae group; Streptococcus dysgalactiae
Glycoside Hydrolases (GH) in 32 proteins; GlycosylTransferases (GT) in 16 proteins; Polysaccharide Lyases (PL) in 2 proteins; Carbohydrate Esterases (CE) in 2 proteins; Carbohydrate-Binding Modules (CBM) in 8 proteins

GH1 (3): ABVA37_03165 [XHX34940.1]; ABVA37_07690 [XHX33946.1]; ABVA37_06380 [XHX33693.1]
GH2 (2): ABVA37_07640 [XHX33936.1]; ABVA37_06770 (UidA) [XHX33767.1]
GH3 (1): ABVA37_06735 [XHX33760.1]
GH13 (5): ABVA37_02985 [XHX34907.1]; ABVA37_01315 (DexB) [XHX34613.1]; ABVA37_09800 (TreC) [XHX34328.1]; ABVA37_01840 [XHX34702.1]; ABVA37_08850 [XHX34153.1]
GH23 (1): ABVA37_04730 [XHX35238.1]
GH25 (1): ABVA37_03335 [XHX34974.1]
GH32 (1): ABVA37_08715 [XHX34126.1]
GH35 (1): ABVA37_03635 [XHX35029.1]
GH38 (1): ABVA37_07710 [XHX33950.1]
GH73 (4): ABVA37_04825 [XHX35255.1]; ABVA37_04300 [XHX35156.1]; ABVA37_08510 [XHX34089.1]; ABVA37_04305 [XHX35157.1]
GH77 (1): ABVA37_06240 (MalQ) [XHX33667.1]
GH84 (1): ABVA37_07695 [XHX33947.1]
GH88 (1): ABVA37_03485 [XHX35001.1]
GH92 (1): ABVA37_07680 [XHX33944.1]
GH125 (1): ABVA37_07705 [XHX33949.1]
GHnc (3): ABVA37_08675 [XHX34118.1]; ABVA37_01580 [XHX34663.1]; ABVA37_10195 [XHX34399.1]
GT2 (4): ABVA37_04025 [XHX35102.1]; ABVA37_02955 [XHX34902.1]; ABVA37_04000 [XHX35097.1]; ABVA37_04015 [XHX35100.1]
GT4 (4): ABVA37_02995 [XHX34909.1]; ABVA37_02990 [XHX34908.1]; ABVA37_03995 (Cps2T) [XHX35096.1]; ABVA37_04040 [XHX35105.1]
GT5 (1): ABVA37_03840 (GlgA) [XHX35067.1]
GT28 (1): ABVA37_07285 [XHX33870.1]
GT35 (1): ABVA37_06235 (GlgP) [XHX33666.1]
GT51 (3): ABVA37_00770 (Pbp1B) [XHX34515.1]; ABVA37_09650 (Pbp2A) [XHX34301.1]; ABVA37_07990 (Pbp1A) [XHX33991.1]
GT119 (2): ABVA37_03720 [XHX35044.1]; ABVA37_03370 [XHX34981.1]
PL12 (1): ABVA37_03465 [XHX34997.1]
CE4 (1): ABVA37_06840 [XHX33781.1]
CE9 (1): ABVA37_08160 (NagA) [XHX34024.1]
CBM34+GH13 (1): ABVA37_06290 [XHX33677.1]
CBM41+CBM41+CBM48+GH13 (1): ABVA37_01320 [XHX34614.1]
CBM41+CBM48+GH13 (1): ABVA37_03820 (PulA) [XHX35368.1]
CBM48+GH13 (1): ABVA37_03825 (GlgB) [XHX35064.1]
CBM50 (1): ABVA37_02725 [XHX34865.1]
CBM70+PL8 (1): ABVA37_03515 [XHX35007.1]